EMBL GEMs Thermosipho africanus TCF52B: Nucleotides and nucleic acids
Organism: Thermosipho africanus TCF52B
5 reactions and 1 gene.
The model file names no subsystems; reactions are grouped by the subsystem or pathway that their identifiers have in BiGG, VMH, KEGG or MetaCyc, so a group may be only a fragment of its pathway.

- H2O + 3'-AMP → Adenosine + Phosphate in the cytosol. 3  nucleotidase  3  AMP (EC 3.1.3.6), encoded by WP_012580360.1.
- H2O + 3'-UMP → Phosphate + Uridine in the cytosol. 3  nucleotidase  3  UMP (EC 3.1.3.6), encoded by WP_012580360.1.
- H2O + 3'-cmp → Cytidine + Phosphate in the cytosol. 3  nucleotidase  3  cMP (EC 3.1.3.6), encoded by WP_012580360.1.
- H2O + 3'-GMP → Guanosine + Phosphate in the cytosol. 3  nucleotidase  guanosine 3  phosphate (EC 3.1.3.6), encoded by WP_012580360.1.
- 2 H2O + O2 + Urate → Allantoin + CO2 + Hydrogen peroxide in the cytosol. Uricase (EC 1.7.3.3), no gene assigned.